Organism: Rhynchosporium agropyri. Proteins placed by automatic annotation (unreviewed entries).

Sub-pathway: lanosterol from farnesyl diphosphate
Step 1 of 3: squalene synthase (EC 2.5.1.21). Genes: RAG0_06699 (A0A1E1KI98)
  2 (2E,6E)-farnesyl diphosphate + NADH + H(+) = squalene + 2 diphosphate + NAD(+) [RHEA:32299]
  2 (2E,6E)-farnesyl diphosphate + NADPH + H(+) = squalene + 2 diphosphate + NADP(+) [RHEA:32295]
Step 2 of 3: squalene monooxygenase (EC 1.14.14.17). Genes: RAG0_05959 (A0A1E1KFI8)
  squalene + reduced [NADPH--hemoprotein reductase] + O2 = (S)-2,3-epoxysqualene + oxidized [NADPH--hemoprotein reductase] + H2O + H(+) [RHEA:25282]

Pathway: lanosterol biosynthesis (terpene metabolism) in Rhynchosporium agropyri.
